L-threonine biosynthesis in Desulfovibrio psychrotolerans

Class: Amino-acid biosynthesis. Proteins placed by automatic annotation (unreviewed entries).

Sub-pathway: L-threonine from L-aspartate
Step 1 of 5: aspartate kinase (EC 2.7.2.4). Genes: DSM19430T_02570 (A0A7J0BPE2)
  L-aspartate + ATP = 4-phospho-L-aspartate + ADP [RHEA:23776]
Step 2 of 5: aspartate-semialdehyde dehydrogenase (EC 1.2.1.11). Genes: asd (DSM19430T_24900, A0A7J0BVR5)
  L-aspartate 4-semialdehyde + phosphate + NADP(+) = 4-phospho-L-aspartate + NADPH + H(+) [RHEA:24284]
Step 3 of 5: homoserine dehydrogenase (EC 1.1.1.3). Genes: hom (DSM19430T_19160, A0A7J0BVM1)
  L-homoserine + NADP(+) = L-aspartate 4-semialdehyde + NADPH + H(+) [RHEA:15761]
Step 5 of 5: threonine synthase (EC 4.2.3.1). Genes: thrC (DSM19430T_11120, A0A7J0BRZ1)
  O-phospho-L-homoserine + H2O = L-threonine + phosphate [RHEA:10840]
